Pathway: Protein processing in endoplasmic reticulum - Bradyrhizobium brasilense CB627
KEGG pathway bbra04141
Organism: Bradyrhizobium brasilense CB627 (Prokaryotes > Bacteria > Alphaproteobacteria > Bradyrhizobium)
Genes are placed on KEGG's reference pathway by orthology. The organism may not use every step.
Class: Genetic Information Processing > Folding, sorting and degradation

Genes:
htpG (QA636_06120): molecular chaperone HtpG [K04079]
QA636_07670: Hsp20/alpha crystallin family protein [K13993]
QA636_16485: Hsp20/alpha crystallin family protein [K13993]
QA636_38770: Hsp20/alpha crystallin family protein [K13993]
